Organism: Metarhizium acridum CQMa 102. Proteins placed by automatic annotation (unreviewed entries).

Sub-pathway: D-ribose 5-phosphate from D-ribulose 5-phosphate (non-oxidative stage)
Step 1 of 1: ribose-5-phosphate isomerase (EC 5.3.1.6). Genes: MAC_08154 (E9EE56)
  aldehydo-D-ribose 5-phosphate = D-ribulose 5-phosphate [RHEA:14657]

Sub-pathway: D-glyceraldehyde 3-phosphate and beta-D-fructose 6-phosphate from D-ribose 5-phosphate and D-xylulose 5-phosphate (non-oxidative stage)
Step 2 of 3: transaldolase (EC 2.2.1.2). Genes: MAC_04851 (E9E4Q3)
  D-sedoheptulose 7-phosphate + D-glyceraldehyde 3-phosphate = D-erythrose 4-phosphate + beta-D-fructose 6-phosphate [RHEA:17053]

Sub-pathway: D-ribulose 5-phosphate from D-glucose 6-phosphate (oxidative stage)
Step 1 of 3: glucose-6-phosphate dehydrogenase (NADP(+)) (EC 1.1.1.49); glucose-6-phosphate dehydrogenase [NAD(P)(+)] (EC 1.1.1.363). Genes: MAC_07520 (E9ECC2)
  D-glucose 6-phosphate + NADP(+) = 6-phospho-D-glucono-1,5-lactone + NADPH + H(+) [RHEA:15841]
Step 2 of 3: 6-phosphogluconolactonase (EC 3.1.1.31). Genes: MAC_03686 (E9E1D8)
  6-phospho-D-glucono-1,5-lactone + H2O = 6-phospho-D-gluconate + H(+) [RHEA:12556]
Step 3 of 3: phosphogluconate dehydrogenase (NADP(+)-dependent, decarboxylating) (EC 1.1.1.44). Genes: MAC_04932 (E9E4Y4), MAC_05273 (E9E5X5)
  6-phospho-D-gluconate + NADP(+) = D-ribulose 5-phosphate + CO2 + NADPH [RHEA:10116]

Sub-pathway: D-xylulose 5-phosphate from D-ribulose 5-phosphate (non-oxidative stage)
Step 1 of 1: ribulose-phosphate 3-epimerase (EC 5.1.3.1). Genes: MAC_03051 (E9DZK3)
  D-ribulose 5-phosphate = D-xylulose 5-phosphate [RHEA:13677]

Not placed at a step:
Other members. Genes: MAC_03229 (E9E048)

Pathway: pentose phosphate pathway (carbohydrate degradation) in Metarhizium acridum CQMa 102.
